Malonyl-CoA biosynthesis in Enterococcus pallens ATCC BAA-351

Class: Lipid metabolism. Proteins placed by automatic annotation (unreviewed entries).

Sub-pathway: malonyl-CoA from acetyl-CoA
Step 1 of 1: biotin carboxylase (EC 6.3.4.14). Genes: UAU_04594 (R2RWQ0)
  N(6)-biotinyl-L-lysyl-[protein] + hydrogencarbonate + ATP = N(6)-carboxybiotinyl-L-lysyl-[protein] + ADP + phosphate + H(+) [RHEA:13501]
Step 1 of 1: acetyl-CoA carboxytransferase (EC 2.1.3.15). Genes: accA (UAU_04592, R2PX17), accD (UAU_04593, R2SHT0)
  N(6)-carboxybiotinyl-L-lysyl-[protein] + acetyl-CoA = N(6)-biotinyl-L-lysyl-[protein] + malonyl-CoA [RHEA:54728]
